Fatty acid beta-oxidation in Croceitalea dokdonensis DOKDO 023

Class: Lipid metabolism. Proteins placed by automatic annotation (unreviewed entries).

Member: 3-hydroxyacyl-CoA dehydrogenase (EC 1.1.1.35). Genes: I595_64 (A0A0P7AY61)
  a (3S)-3-hydroxyacyl-CoA + NAD(+) = a 3-oxoacyl-CoA + NADH + H(+) [RHEA:22432]
